# Protein translocation > peroxisome > importomer translocation system > cargo-receptor system > component Pex7

Organism: Ceratophyllum demersum
Source: MapMan bin assignment (PLAZA 5.0)

Genes assigned to this bin (1):
- CDE10G0374

Identifier: 23.4.1.1.2
Parent bin: Protein translocation > peroxisome > importomer translocation system > cargo-receptor system
